Alternate Carbon Metabolism in Deinococcus marmoris DSM 12784
Subsystem of EMBL GEMs Deinococcus marmoris DSM 12784, a genome-scale metabolic model of Deinococcus marmoris DSM 12784. It holds 113 reactions and 101 genes.
The model file names no subsystems; reactions are grouped by the subsystem or pathway that their identifiers have in BiGG, VMH, KEGG or MetaCyc, so a group may be only a fragment of its pathway.

1. 2hh24dd hydratase
   H2O + 2-Hydroxyhepta-2-4-dienedioate -> 2,4-Dihydroxyhept-2-enedioate  (cytosol)
   Genes: WP_029481281.1

2. 2,4-dihydroxyhept-2-ene-1,7-dioic acid aldolase, EC 4.1.2.52
   2,4-Dihydroxyhept-2-enedioate -> Pyruvate + Succinic semialdehyde  (cytosol)
   Genes: WP_029481279.1

3. 3-(3-hydroxy-phenyl)propionate hydroxylase, EC 1.14.13.127
   3-(3-hydroxy-phenyl)propionate + H+ + NADH + O2 -> 3-(2,3-Dihydroxyphenyl)propanoate + H2O + NAD+  (cytosol)
   Genes: WP_029481271.1

4. 2,3-dihydroxypheylpropionate 1,2-dioxygenase, EC 1.13.11.16
   3-(2,3-Dihydroxyphenyl)propanoate + O2 -> H+ + 2-Hydroxy-6-oxonona-2,4-diene-1,9-dioate  (cytosol)

5. 2-hydroxy-6-ketonona-2,4-dienedioic acid hydrolase, EC 3.7.1.14
   H2O + 2-Hydroxy-6-oxonona-2,4-diene-1,9-dioate -> H+ + 2-Oxopent-4-enoate + Succinate  (cytosol)
   Genes: WP_029480706.1 or WP_029480878.1 or WP_029484282.1

6. 2-oxopent-4-enoate hydratase, EC 4.2.1.80
   H2O + 2-Oxopent-4-enoate -> 4-Hydroxy-2-oxopentanoate  (cytosol)
   Genes: WP_029481281.1

7. 5-dehydro-D-gluconate reductase, EC 1.1.1.69
   5-Dehydro-D-gluconate + H+ + NADPH <-> D-Gluconate + NADP+  (cytosol)
   Genes: WP_029482638.1

8. Gluconokinase, EC 2.7.1.12
   ATP + D-Gluconate -> 6-Phospho-D-gluconate + ADP + H+  (cytosol)
   Genes: WP_051655000.1

9. Arbutin 6-phosphate glucohydrolase, EC 3.2.1.86
   Arbutin 6-phosphate + H2O -> D-Glucose 6-phosphate + Hydroquinone  (cytosol)
   Genes: WP_029481826.1 or WP_029482278.1

10. Phosphoglucomutase, EC 5.4.2.5
   D-Glucose 1-phosphate <-> D-Glucose 6-phosphate  (cytosol)
   Genes: WP_029479906.1 or WP_029480511.1 or WP_029481483.1 or WP_051655108.1

11. Alpha,alpha-trehalose-phosphate synthase (UDP-forming), EC 2.4.1.15
   D-Glucose 6-phosphate + UDPglucose -> H+ + Alpha,alpha'-Trehalose 6-phosphate + UDP  (cytosol)

12. Trehalose-6-phosphate hydrolase, EC 3.2.1.93
   H2O + Alpha,alpha'-Trehalose 6-phosphate -> D-Glucose 6-phosphate + D-Glucose  (cytosol)
   Genes: WP_029481465.1

13. Xylose isomerase, EC 5.3.1.5
   D-Glucose <-> D-Fructose  (cytosol)
   Genes: WP_029481314.1

14. Hexokinase (D-fructose:ATP), EC 2.7.1.4
   ATP + D-Fructose -> ADP + D-Fructose 6-phosphate + H+  (cytosol)
   Genes: WP_034414022.1 or WP_051655328.1

15. Mannose-6-phosphate isomerase, EC 5.3.1.8
   D-Mannose 6-phosphate <-> D-Fructose 6-phosphate  (cytosol)
   Genes: WP_029481486.1 or WP_029483852.1 or WP_081846015.1

16. N-acetylmuramate 6-phosphate hydrolase, EC 4.2.1.126
   N-acetylmuramate 6-phosphate + H2O -> N-Acetyl-D-glucosamine 6-phosphate + D-Lactate  (cytosol)
   Genes: WP_029483070.1

17. N-acetylglucosamine-6-phosphate deacetylase, EC 3.5.1.25
   N-Acetyl-D-glucosamine 6-phosphate + H2O -> Acetate + D-Glucosamine 6-phosphate  (cytosol)
   Genes: WP_029482694.1

18. Glucosamine-6-phosphate deaminase, EC 3.5.99.6
   D-Glucosamine 6-phosphate + H2O -> D-Fructose 6-phosphate + Ammonium  (cytosol)
   Genes: WP_029482280.1

19. N-acetylmannosamine 6-phosphate epimerase, EC 5.1.3.9
   N-Acetyl-D-mannosamine 6-phosphate <-> N-Acetyl-D-glucosamine 6-phosphate  (cytosol)
   Genes: WP_034414316.1

20. Alcohol dehydrogenase (methanol), EC 1.1.1.244
   Methanol + NAD+ <-> Formaldehyde + H+ + NADH  (cytosol)
   Genes: WP_029482034.1

21. Alcohol dehydrogenase (glycerol), EC 1.1.1.72
   D-Glyceraldehyde + H+ + NADH <-> Glycerol + NAD+  (cytosol)
   Genes: WP_029482034.1

22. Glycerol kinase, EC 2.7.1.30
   ATP + Glycerol -> ADP + Glycerol 3-phosphate + H+  (cytosol)
   Genes: WP_029482645.1

23. Glycerol-3-phosphate dehydrogenase (NADP), EC 1.1.1.94
   Glycerol 3-phosphate + NADP+ <-> Dihydroxyacetone phosphate + H+ + NADPH  (cytosol)
   Genes: WP_081845936.1

24. Rhamnulose-1-phosphate aldolase, EC 4.1.2.19
   L-Rhamnulose 1-phosphate <-> Dihydroxyacetone phosphate + L-Lactaldehyde  (cytosol)

25. Tagatose-bisphosphate aldolase, EC 4.1.2.40
   D-Tagatose 1,6-biphosphate <-> Dihydroxyacetone phosphate + Glyceraldehyde 3-phosphate  (cytosol)

26. Lactaldehyde dehydrogenase, EC 1.2.1.22
   H2O + L-Lactaldehyde + NAD+ -> 2 H+ + L-Lactate + NADH  (cytosol)
   Genes: WP_051655649.1

27. Lacaldehyde reductase (S-propane-1,2-diol forming), EC 1.1.1.77
   H+ + L-Lactaldehyde + NADH <-> (S)-Propane-1,2-diol + NAD+  (cytosol)
   Genes: WP_029482034.1 or WP_051655649.1

28. Alcohol dehydrogenase (butanol), EC 1.1.1, 1.1.1.-
   NAD+ + Butanol <-> Butanal + H+ + NADH  (cytosol)
   Genes: WP_029482034.1

29. Aldehyde dehydrogenase (butanal, NAD)
   Butanal + H2O + NAD+ -> Butyrate (n-C4:0) + 2 H+ + NADH  (cytosol)
   Genes: WP_051655649.1

30. Allantoate amidohydrolase, EC 3.5.3.9
   Allantoate + 2 H+ + 2 H2O -> CO2 + 2 Ammonium + (-)-Ureidoglycolate  (cytosol)
   Genes: WP_029482697.1 or WP_029482973.1

31. N-acetyl-D-mannosamine kinase, EC 2.7.1.60
   N-Acetyl-D-mannosamine + ATP -> N-Acetyl-D-mannosamine 6-phosphate + ADP + H+  (cytosol)
   Genes: WP_029481305.1

32. L-fucose isomerase, EC 5.3.1.3
   D Arabinose <-> D-Ribulose  (cytosol)
   Genes: WP_034414719.1

33. L-arabinose isomerase, EC 5.3.1.4
   L-Arabinose <-> L-Ribulose  (cytosol)
   Genes: WP_081846261.1

34. L-ribulokinase (L-ribulose), EC 2.7.1.16
   ATP + L-Ribulose -> ADP + H+ + L-Ribulose 5-phosphate  (cytosol)
   Genes: WP_081846259.1

35. L-ribulose-phosphate 4-epimerase, EC 5.1.3.4
   L-Ribulose 5-phosphate <-> D-Xylulose 5-phosphate  (cytosol)
   Genes: WP_029484700.1

36. Arginine deiminase, EC 3.5.3.6
   L-Arginine + H2O -> L-Citrulline + Ammonium  (cytosol)
   Genes: WP_051654962.1

37. 6-phospho-beta-glucosidase
   H2O + 6pgg c -> D-Glucose 6-phosphate + D-Glucose  (cytosol)
   Genes: WP_029481826.1 or WP_029482278.1

38. 3,5-cyclic-nucleotide phosphodiesterase
   H2O + Cyclic diguanosine monophosphate -> H+ + 5-Phosphoguanylyl(3->5)guanosine  (cytosol)
   Genes: WP_029483347.1 or WP_034415768.1 or WP_051655245.1 or WP_051655434.1 or WP_081846121.1 or WP_081846164.1 or WP_081846200.1 or WP_081846225.1

39. Cytidine hydrolase, EC 3.2.2.8
   Cytidine + H2O -> Cytosine + D-Ribose  (cytosol)
   Genes: WP_081846035.1

40. Ribokinase, EC 2.7.1.15
   ATP + D-Ribose -> ADP + H+ + Alpha-D-Ribose 5-phosphate  (cytosol)
   Genes: WP_029484260.1 or WP_029484469.1

41. Phosphopentomutase, EC 5.4.2, 5.4.2.2, 5.4.2.7
   Alpha-D-Ribose 1-phosphate <-> Alpha-D-Ribose 5-phosphate  (cytosol)
   Genes: WP_029481483.1 or WP_029482178.1

42. Deoxyribokinase, EC 2.7.1.15
   ATP + Deoxyribose -> 2-Deoxy-D-ribose 5-phosphate + ADP + H+  (cytosol)
   Genes: WP_029484260.1

43. Deoxyribose-phosphate aldolase, EC 4.1.2.4
   2-Deoxy-D-ribose 5-phosphate -> Acetaldehyde + Glyceraldehyde 3-phosphate  (cytosol)
   Genes: WP_029483271.1

44. Aldehyde dehydrogenase (acetaldehyde, NAD), EC 1.2.1.5
   Acetaldehyde + H2O + NAD+ -> Acetate + 2 H+ + NADH  (cytosol)
   Genes: WP_051655649.1

45. Phosphopentomutase 2 (deoxyribose), EC 5.4.2.7
   2-Deoxy-D-ribose 1-phosphate <-> 2-Deoxy-D-ribose 5-phosphate  (cytosol)
   Genes: WP_029482178.1

46. Beta-fructofuranosidase, EC 3.2.1.26
   H2O + Sucrose 6-phosphate -> D-Fructose + D-Glucose 6-phosphate  (cytosol)
   Genes: WP_034413564.1

47. Formyl-CoA Transferase, EC 2.8.3.16
   Formyl-CoA + Oxalate <-> Formate + Oxalyl-CoA  (cytosol)
   Genes: WP_029480251.1

48. Fructose-1-phosphate kinase, EC 2.7.1.56
   ATP + D-Fructose 1-phosphate -> ADP + D-Fructose 1,6-bisphosphate + H+  (cytosol)

49. A-galactosidase (melibiose), EC 3.2.1.22
   H2O + Melibiose -> D-Galactose + D-Glucose  (cytosol)
   Genes: WP_029479756.1 or WP_034414421.1

50. Galactokinase, EC 2.7.1.6
   ATP + D-Galactose <-> ADP + Alpha-D-Galactose 1-phosphate + H+  (cytosol)
   Genes: WP_029481997.1

51. Glucuronate isomerase (D-glucuronate), EC 5.3.1.12
   D-Glucuronate <-> D-Fructuronate  (cytosol)

52. Mannonate oxidoreductase, EC 1.1.1.57
   D-Mannonate + NAD+ <-> D-Fructuronate + H+ + NADH  (cytosol)
   Genes: WP_029481294.1

53. Hexokinase (D-mannose:ATP), EC 2.7.1.7
   ATP + D-Mannose -> ADP + H+ + D-Mannose 6-phosphate  (cytosol)
   Genes: WP_051655328.1

54. Phosphomannomutase, EC 5.4.2.8
   D-Mannose 1-phosphate <-> D-Mannose 6-phosphate  (cytosol)
   Genes: WP_029479906.1 or WP_029481483.1 or WP_029483852.1

55. Hydroxypyruvate isomerase, EC 5.3.1.22
   Hydroxypyruvate <-> 2-Hydroxy-3-oxopropanoate  (cytosol)
   Genes: WP_029482965.1

56. Tartronate semialdehyde reductase, EC 1.1.1.60
   2-Hydroxy-3-oxopropanoate + H+ + NADH <-> (R)-Glycerate + NAD+  (cytosol)
   Genes: WP_029480823.1 or WP_029482966.1

57. Hydroxypyruvate reductase (NADH), EC 1.1.1.81
   H+ + Hydroxypyruvate + NADH -> (R)-Glycerate + NAD+  (cytosol)
   Genes: WP_029482633.1

58. L-idonate 5-dehydrogenase, EC 1.1.1.366
   5-Dehydro-D-gluconate + H+ + NADH <-> L-Idonate + NAD+  (cytosol)
   Genes: WP_029482634.1

59. L-indonate 5-dehydrogenase (NADP), EC 1.1.1.264
   5-Dehydro-D-gluconate + H+ + NADPH -> L-Idonate + NADP+  (cytosol)
   Genes: WP_029482634.1

60. Ketoinositol reductase
   Myo-Inositol + NADP+ <-> H+ + NADPH + 2-Inosose  (cytosol)
   Genes: WP_029479705.1 or WP_029483076.1

61. B-galactosidase, EC 3.2.1.23
   H2O + Lactose -> D-Galactose + D-Glucose  (cytosol)
   Genes: WP_029480662.1 or WP_029482000.1 or WP_029484289.1 or WP_081845957.1

62. B-galactosidase, EC 3.2.1.23
   H2O + Lactose -> D-Galactose + D-Glucose  (periplasm)
   Genes: WP_029480662.1

63. 2-methylcitrate dehydratase, EC 4.2.1.79
   2-Methylcitrate -> Cis-2-Methylaconitate + H2O  (cytosol)

64. 2-methylisocitrate dehydratase, EC 4.2.1.99
   Cis-2-Methylaconitate + H2O <-> Methylisocitrate  (cytosol)
   Genes: WP_029480479.1

65. Methylmalonyl-CoA mutase
   Succinyl-CoA -> (S)-Methylmalonyl-CoA  (cytosol)
   Genes: WP_029483539.1

66. Methylmalonyl-CoA decarboxylase, EC 4.1.1.9
   H+ + (S)-Methylmalonyl-CoA -> CO2 + Propanoyl-CoA  (cytosol)

67. Phosphate acetyltransferase, EC 2.3.1.8
   Phosphate + Propanoyl-CoA -> CoA + Propanoyl phosphate  (cytosol)
   Genes: WP_051655537.1

68. Propionate kinase, EC 2.7.2.15
   ADP + Propanoyl phosphate <-> ATP + Propionate (n-C3:0)  (cytosol)
   Genes: WP_029483881.1

69. Acetate-CoA ligase (ADP-forming), EC 6.2.1.13
   ATP + CoA + Propionate (n-C3:0) -> ADP + Phosphate + Propanoyl-CoA  (cytosol)
   Genes: WP_051655363.1

70. Methylmalonyl-CoA epimerase, EC 5.1.99.1
   (R)-Methylmalonyl-CoA <-> (S)-Methylmalonyl-CoA  (cytosol)
   Genes: WP_029481349.1

71. Methylmalonyl-CoA mutase, EC 5.4.99.2
   Succinyl-CoA -> (R)-Methylmalonyl-CoA  (cytosol)
   Genes: WP_029483539.1 or (WP_029480970.1 and WP_029482462.1)

72. D-mannonate hydrolyase, EC 4.2.1.8
   D-Mannonate -> 2-Dehydro-3-deoxy-D-gluconate + H2O  (cytosol)

73. Phenylacetate-CoA ligase, EC 6.2.1.30
   ATP + CoA + Phenylacetic acid -> AMP + Phenylacetyl-CoA + Diphosphate  (cytosol)
   Genes: WP_029482614.1 or WP_051655051.1

74. Ring 1,2-phenylacetyl-CoA epoxidase (NADPH)
   H+ + NADPH + O2 + Phenylacetyl-CoA -> H2O + NADP+ + Ring 1,2-epoxyphenylacetyl-CoA  (cytosol)

75. Ring 1,2-epoxyphenylacetyl-CoA isomerase (oxepin-CoA forming)
   Ring 1,2-epoxyphenylacetyl-CoA <-> 2-oxepin-2(3H)-ylideneacetyl-CoA  (cytosol)
   Genes: WP_029480314.1

76. Oxepin-CoA hydrolase/ 3-oxo-5,6-dehydrosuberyl-CoA semialdehyde dehydrogenase (NADP+)
   2-oxepin-2(3H)-ylideneacetyl-CoA + 2 H2O + NADP+ -> 3-oxo-5,6-dehydrosuberyl-CoA + 2 H+ + NADPH  (cytosol)
   Genes: WP_029480236.1

77. 3-oxo-5,6-dehydrosuberyl-CoA thiolase, EC 2.3.1.223
   3-oxo-5,6-dehydrosuberyl-CoA + CoA -> 2,3-dehydroadipyl-CoA + Acetyl-CoA  (cytosol)
   Genes: WP_029480314.1 and WP_029481292.1

78. 2,3-dehydroadipyl-CoA hydratase, EC 4.2.1.17
   2,3-dehydroadipyl-CoA + H2O <-> (3S)-3-Hydroxyadipyl-CoA  (cytosol)
   Genes: WP_029483328.1

79. 3-hydroxyadipyl-CoA dehydrogenase (NAD+), EC 1.1.1.35
   (3S)-3-Hydroxyadipyl-CoA + NAD+ <-> H+ + NADH + 3-Oxoadipyl-CoA  (cytosol)

80. Phosphofructokinase, EC 2.7.1.56
   ATP + D-Tagatose 6-phosphate -> ADP + H+ + D-Tagatose 1,6-biphosphate  (cytosol)
   Genes: WP_029483384.1

81. Phosphoglycolate phosphatase, EC 3.1.3.18
   2-Phosphoglycolate + H2O -> Glycolate + Phosphate  (cytosol)
   Genes: WP_029480693.1 or WP_029484418.1 or WP_034414383.1 or WP_051655238.1

82. Glycolate oxidase
   Glycolate + Ubiquinone-8 -> Glyoxylate + Ubiquinol-8  (cytosol)
   Genes: WP_029482922.1 and WP_029482923.1 and WP_029482924.1

83. Glycolate oxidase
   Glycolate + Menaquinone 8 -> Glyoxylate + Menaquinol 8  (cytosol)
   Genes: WP_029482922.1 and WP_029482923.1 and WP_029482924.1

84. Glycolate oxidase
   2-Demethylmenaquinone 8 + Glycolate -> 2-Demethylmenaquinol 8 + Glyoxylate  (cytosol)
   Genes: WP_029482922.1 and WP_029482923.1 and WP_029482924.1

85. L-rhamnose isomerase, EC 5.3.1.14
   L-Rhamnose <-> L-Rhamnulose  (cytosol)
   Genes: WP_029482623.1

86. Rhamnulokinase, EC 2.7.1.5
   ATP + L-Rhamnulose -> ADP + H+ + L-Rhamnulose 1-phosphate  (cytosol)
   Genes: WP_081846007.1

87. Sucrose hydrolyzing enzyme, EC 3.2.1.48
   H2O + Sucrose -> D-Fructose + D-Glucose  (cytosol)
   Genes: WP_029481465.1 or WP_034413564.1

88. UDPglucose 4-epimerase, EC 5.1.3.2
   UDPglucose <-> UDPgalactose  (cytosol)
   Genes: WP_029484121.1 or WP_029484834.1 or WP_034413285.1 or WP_051655529.1

89. Uridine hydrolase, EC 3.2.2.3
   H2O + Uridine -> D-Ribose + Uracil  (cytosol)
   Genes: WP_081846035.1

90. 3-methyl-2-oxobutanoate dehydrogenase (ferredoxin)
   3-Methyl-2-oxobutanoate + CoA + Ferredoxin (oxidized form 4:2) <-> CO2 + H+ + Isobutyryl-CoA + Ferredoxin (reduced form 4:2)  (cytosol)

91. 3-methyl-2-oxopentanoate dehydrogenase (ferredoxin)
   (S)-3-Methyl-2-oxopentanoate + CoA + Ferredoxin (oxidized form 4:2) <-> CO2 + H+ + 2-Methylbutanoyl-CoA + Ferredoxin (reduced form 4:2)  (cytosol)

92. Xylose isomerase, EC 5.3.1.5
   D-Xylose <-> D-Xylulose  (cytosol)
   Genes: WP_029481314.1

93. Xylulokinase, EC 2.7.1.17
   ATP + D-Xylulose -> ADP + H+ + D-Xylulose 5-phosphate  (cytosol)
   Genes: WP_029481313.1

94. Amylomaltase (maltotriose), EC 2.4.1.25
   Maltose + Maltotriose -> D-Glucose + Maltotetraose  (cytosol)
   Genes: WP_081845824.1

95. Amylomaltase (maltotetraose), EC 2.4.1.25
   Maltose + Maltotetraose -> D-Glucose + Maltopentaose  (cytosol)
   Genes: WP_081845824.1

96. Amylomaltase (maltopentaose), EC 2.4.1.25
   Maltose + Maltopentaose -> D-Glucose + Maltohexaose  (cytosol)
   Genes: WP_081845824.1

97. Amylomaltase (maltohexaose), EC 2.4.1.25
   Maltose + Maltohexaose -> D-Glucose + Maltoheptaose  (cytosol)
   Genes: WP_081845824.1

98. Maltodextrin glucosidase (maltoheptaose), EC 3.2.1.20
   H2O + Maltoheptaose -> D-Glucose + Maltohexaose  (cytosol)
   Genes: WP_029479756.1 or WP_029481465.1 or WP_081845898.1

99. Maltodextrin glucosidase (maltohexaose), EC 3.2.1.20
   H2O + Maltohexaose -> D-Glucose + Maltopentaose  (cytosol)
   Genes: WP_029479756.1 or WP_029481465.1 or WP_081845898.1

100. Maltodextrin glucosidase (maltopentaose), EC 3.2.1.74
   H2O + Maltopentaose -> D-Glucose + Maltotetraose  (cytosol)
   Genes: WP_029479756.1 or WP_029481465.1 or WP_081845898.1

101. Maltodextrin glucosidase (maltotetraose)
   H2O + Maltotetraose -> D-Glucose + Maltotriose  (cytosol)
   Genes: WP_029479756.1 or WP_029481465.1 or WP_081845898.1

102. Maltodextrin glucosidase (maltotriose), EC 3.2.1.20
   H2O + Maltotriose -> D-Glucose + Maltose  (cytosol)
   Genes: WP_029479756.1 or WP_029481465.1 or WP_081845898.1

103. Maltose trehalose isomerase, EC 5.4.99.16
   Trehalose <-> Maltose  (cytosol)
   Genes: WP_029480620.1

104. Maltodextrin phosphorylase (maltopentaose), EC 2.4.1.1
   Maltopentaose + Phosphate <-> D-Glucose 1-phosphate + Maltotetraose  (cytosol)

105. Maltodextrin phosphorylase (maltoheptaose), EC 2.4.1.1
   Maltoheptaose + Phosphate <-> D-Glucose 1-phosphate + Maltohexaose  (cytosol)

106. Maltooligosyltrehalose synthase (maltohexaose)
   Maltohexaose -> Maltotetraosyltrehalose  (cytosol)
   Genes: WP_029479717.1

107. Maltooligosyltrehalose trehalohydrolase (maltotetraosyltrehalose)
   H2O + Maltotetraosyltrehalose -> Maltotetraose + Trehalose  (cytosol)
   Genes: WP_029479718.1

108. Maltooligosyltrehalose synthase (maltotetraose)
   Maltotetraose -> Maltosyltrehalose  (cytosol)
   Genes: WP_029479717.1

109. Maltooligosyltrehalose trehalohydrolase (maltosyltrehalose)
   H2O + Maltosyltrehalose -> Maltose + Trehalose  (cytosol)
   Genes: WP_029479718.1

110. Maltooligosyltrehalose synthase (maltopentaose)
   Maltopentaose -> Maltotriosyltrehalose  (cytosol)
   Genes: WP_029479717.1

111. Maltooligosyltrehalose trehalohydrolase (maltotriosyltrehalose)
   H2O + Maltotriosyltrehalose -> Maltotriose + Trehalose  (cytosol)
   Genes: WP_029479718.1

112. Maltooligosyltrehalose synthase (maltoheptaose)
   Maltoheptaose -> Maltopentaosyltrehalose  (cytosol)
   Genes: WP_029479717.1

113. Maltooligosyltrehalose trehalohydrolase (maltopentaosyltrehalose)
   H2O + Maltopentaosyltrehalose -> Maltopentaose + Trehalose  (cytosol)
   Genes: WP_029479718.1

Genes: WP_029481281.1, WP_029481271.1, WP_029482638.1, WP_029481826.1, WP_029482278.1, WP_051655363.1, WP_029483070.1, WP_029482694.1, WP_029482034.1, WP_051655649.1, WP_029482697.1, WP_029482973.1, WP_081845824.1, WP_034414316.1, WP_029481305.1, WP_034414719.1, WP_081846261.1, WP_051654962.1, WP_029483347.1, WP_034415768.1, WP_051655245.1, WP_051655434.1, WP_081846121.1, WP_081846164.1, WP_081846200.1, WP_081846225.1, WP_081846035.1, WP_029483328.1, WP_029481279.1, WP_029484260.1, WP_029483271.1, WP_034413564.1, WP_029480251.1, WP_081845936.1, WP_029482280.1, WP_029481997.1, WP_029479756.1, WP_034414421.1, WP_029482922.1, WP_029482923.1, WP_029482924.1, WP_029482645.1, WP_051655000.1, WP_051655328.1, WP_034414022.1, WP_029480706.1, WP_029480878.1, WP_029484282.1, WP_029482965.1, WP_029482633.1, WP_029482634.1, WP_029479705.1, WP_029483076.1, WP_029480662.1, WP_029482000.1, WP_029484289.1, WP_081845957.1, WP_029481486.1, WP_029483852.1, WP_081846015.1, WP_029481294.1, WP_029480479.1, WP_029481465.1, WP_081845898.1, WP_029481349.1, WP_029483539.1, WP_029480970.1, WP_029482462.1, WP_029479718.1, WP_029479717.1, WP_029480620.1, WP_029480236.1, WP_029480314.1, WP_029481292.1, WP_029482614.1, WP_051655051.1, WP_029483384.1, WP_029480693.1, WP_029484418.1, WP_034414383.1, WP_051655238.1, WP_029479906.1, WP_029480511.1, WP_029481483.1, WP_051655108.1, WP_029483881.1, WP_029482178.1, WP_051655537.1, WP_029484469.1, WP_081846259.1, WP_029484700.1, WP_029482623.1, WP_081846007.1, WP_029480823.1, WP_029482966.1, WP_029484121.1, WP_029484834.1, WP_034413285.1, WP_051655529.1, WP_029481314.1, WP_029481313.1